# Sp_093050_pwuo targets

Organism: Spinacia oleracea
Source: PlantRegMap
Method: promoter scan with the factor's binding motif, no further support

Genes with the motif in their promoter (707):
Sp_000290_rorc Sp_000590_cihg Sp_000620_ojsr Sp_000630_hngn Sp_000760_grig Sp_001180_nkdz Sp_002330_wqph Sp_002460_sppy Sp_002510_jjuj Sp_003250_zcem Sp_003950_grpd Sp_004481z147 Sp_004491z151 Sp_005270_myjs Sp_005331z216 Sp_005341z249 Sp_005351z293 Sp_006090_ffky Sp_006130_aegy Sp_006610_cxoa Sp_006980_pyyh Sp_007360_rrgt Sp_007860_sigc Sp_008020_rzue Sp_008041z464
Sp_008780_frur Sp_008850_himt Sp_008890_jqtc Sp_010120_qmpp Sp_010581z550 Sp_011870_pdpw Sp_011990_tgqa Sp_012481z626 Sp_013930_qwaa Sp_013970_qrte Sp_014260_fahd Sp_014691z706 Sp_015470_jaqu Sp_015520_qmrd Sp_015591z721 Sp_015660_nxer Sp_016191z729 Sp_016611z748 Sp_017030_qigq Sp_018421z798 Sp_018830_acyp Sp_019131z826 Sp_019770_goyc Sp_020380_qzez Sp_020980_nupd
Sp_021690_iqzf Sp_022950_jkcz Sp_023240_hcwg Sp_023270_psqc Sp_023341z919 Sp_023450_haww Sp_024640_csri Sp_024730_swoi Sp_024751z968 Sp_024971z969 Sp_024990_omrn Sp_025211z977 Sp_025360_onzk Sp_025500_zzyt Sp_025511z986 Sp_027161z1034 Sp_027161z1040 Sp_027580_pouh Sp_027950_edix Sp_028171z1060 Sp_029110_nrhe Sp_029910_mzch Sp_029980_oimt Sp_030090_ryag Sp_030470_mrhc
Sp_031100_djhy Sp_031630_ytso Sp_033120_yekr Sp_033390_jheq Sp_033670_kahn Sp_034161z1259 Sp_034161z1267 Sp_034161z1277 Sp_034161z1297 Sp_034820_stnf Sp_034860_rsgh Sp_034900_myws Sp_034920_hsit Sp_035230_qtmh Sp_035280_wooz Sp_035670_czfw Sp_035861z1384 Sp_036380_yqtj Sp_036730_cekj Sp_036750_moji Sp_037300_miwk Sp_037580_idjo Sp_037651z1441 Sp_038170_jmqo Sp_038540_fxji
Sp_038950_zadp Sp_039220_imgr Sp_039340_wcuw Sp_039530_hsyd Sp_040090_ikth Sp_040770_mfgy Sp_040910_rhaa Sp_042471z1618 Sp_044590_aoey Sp_044610_aymr Sp_045041z1698 Sp_045260_yzoj Sp_045420_fhht Sp_046001z1711 Sp_046270_gqup Sp_046630_oxdf Sp_047080_smdd Sp_047320_zaxd Sp_049261z1799 Sp_050030_copd Sp_050240_ueda Sp_050440_tayo Sp_050471z1830 Sp_050940_odiu Sp_050981z1853
Sp_052551z1907 Sp_052600_uoni Sp_053080_yuch Sp_053180_jcxy Sp_054141z1961 Sp_054370_dsqe Sp_054530_kfmj Sp_054710_zahi Sp_055220_hywq Sp_055330_dwsk Sp_056340_iarj Sp_056350_xcud Sp_056380_ozhy Sp_056381z2031 Sp_056510_iqpo Sp_056551z2036 Sp_058750_jmcr Sp_059220_tmsm Sp_060070_kjnj Sp_060910_shki Sp_062271z2217 Sp_062691z2225 Sp_062880_rtac Sp_063370_aepf Sp_063460_ixxd
Sp_063740_epnr Sp_063760_cifq Sp_063891z2258 Sp_064010_rigw Sp_064531z2289 Sp_065871z2326 Sp_066340_jato Sp_066440_dzfq Sp_066460_qnri Sp_066500_megm Sp_066950_zday Sp_067000_pxaz Sp_067660_ujpt Sp_068110_npeo Sp_068470_qojh Sp_068481z2397 Sp_069020_iqsw Sp_069610_eqwd Sp_069691z2425 Sp_070151z2439 Sp_070210_tiuu Sp_070360_uwzc Sp_070810_ipti Sp_071221z2478 Sp_071430_ssck
Sp_071720_oatc Sp_072800_idme Sp_073610_hgpx Sp_073810_hwom Sp_074300_sxpu Sp_075281z2637 Sp_075281z2644 Sp_075451z2652 Sp_076700_dapp Sp_077110_fsdj Sp_077120_xqhw Sp_077351z2685 Sp_077520_pqrz Sp_077860_suoz Sp_078571z2718 Sp_079100_fopd Sp_079441z2756 Sp_079671z2764 Sp_079970_dspm Sp_080200_mtzi Sp_080980_uqkz Sp_081050_yyoa Sp_081051z2833 Sp_081281z2841 Sp_081590_mhhu
Sp_081601z2863 Sp_081601z2865 Sp_081730_jfnu Sp_081990_ffgm Sp_082101z2894 Sp_082311z2905 Sp_082550_rgfa Sp_083510_fzfq Sp_084190_cwid Sp_084500_wzxp Sp_085230_xhfw Sp_085540_tcdn Sp_085690_yqci Sp_086010_wpnh Sp_086300_wkii Sp_086660_qgdm Sp_087280_zxro Sp_087820_zwzg Sp_088640_inex Sp_089440_dhie Sp_089470_eaxm Sp_089610_jihi Sp_089620_qnin Sp_089760_idgq Sp_090130_oqtc
Sp_090150_ggpd Sp_090300_inwe Sp_090420_phes Sp_090840_uyke Sp_091011z3217 Sp_091080_ngda Sp_091110_trnh Sp_091801z3250 Sp_092601z3307 Sp_093460_xfwu Sp_093491z3343 Sp_094280_uyts Sp_095270_tess Sp_095300_wfgc Sp_095541z3424 Sp_096041z3435 Sp_096190_geci Sp_097050_rxdn Sp_097250_jgor Sp_097280_sxre Sp_099171z3582 Sp_099470_dtyg Sp_099511z3601 Sp_099810_tzes Sp_100080_zqtr
Sp_100601z3633 Sp_100820_haof Sp_101260_ypsy Sp_102050_pgmd Sp_102361z3709 Sp_102621z3715 Sp_102660_tosw Sp_102850_mtwg Sp_102870_ognx Sp_103281z3743 Sp_103800_yxsu Sp_103910_ncha Sp_104871z3799 Sp_104990_ctnw Sp_106260_pske Sp_107100_nqna Sp_107171z3885 Sp_107981z3976 Sp_107981z3989 Sp_108131z4004 Sp_108580_oasi Sp_108801z4039 Sp_108801z4040 Sp_109360_eroi Sp_109851z4086
Sp_110030_njna Sp_110600_inta Sp_110760_ueau Sp_110840_dywq Sp_111420_jfzz Sp_112560_upqa Sp_113331z4305 Sp_113530_ircr Sp_113690_gjgs Sp_113890_dcry Sp_114010_uhnk Sp_115141z4388 Sp_116720_qcdm Sp_117460_pheh Sp_119101z4524 Sp_122370_tatm Sp_122830_axpw Sp_123180_rmoz Sp_123430_incz Sp_124190_zaij Sp_124381z4707 Sp_124520_uxxq Sp_125571z4753 Sp_125590_osmk Sp_126051z4778
Sp_127560_yhnx Sp_127591z4855 Sp_127600_wzit Sp_127831z4867 Sp_128930_zxes Sp_129450_xnwy Sp_130150_wfrp Sp_130290_guxa Sp_131150_agxk Sp_131770_kjjj Sp_132571z5055 Sp_132981z5068 Sp_133290_ycau Sp_133640_gdse Sp_134700_dxur Sp_136270_gdye Sp_136490_axur Sp_136531z5213 Sp_137300_ruhx Sp_138220_udyu Sp_138620_tjyh Sp_139130_aoyu Sp_139231z5327 Sp_139990_cgdi Sp_140200_gwti
Sp_140340_njja Sp_141140_jepf Sp_141220_mhgf Sp_142301z5481 Sp_142461z5484 Sp_142980_wtci Sp_143220_hqnn Sp_143540_gccf Sp_143940_hoya Sp_144120_axjq Sp_144860_ytxi Sp_145530_uwyo Sp_145640_sxzo Sp_145671z5650 Sp_145680_xtns Sp_145810_ajth Sp_146070_psaz Sp_146380_sttk Sp_146400_pztt Sp_146730_yrgt Sp_147321z5740 Sp_147381z5744 Sp_147700_rqrz Sp_147820_pwmt Sp_147860_royx
Sp_148411z5794 Sp_148411z5798 Sp_148411z5804 Sp_148890_cyyf Sp_149150_iaof Sp_149380_imeq Sp_149390_nywk Sp_149621z5876 Sp_149740_mimh Sp_150260_wzmj Sp_151601z5963 Sp_151650_uats Sp_151671z5967 Sp_152170_wfqt Sp_152291z6009 Sp_153160_pxhz Sp_153420_qham Sp_153540_hitc Sp_153830_rdqx Sp_154620_yoto Sp_155160_hdgf Sp_155331z6195 Sp_155730_itzi Sp_156101z6243 Sp_156160_zhjk
Sp_156420_nqee Sp_156530_jfmn Sp_157910_nwto Sp_157940_acdw Sp_158150_yjnh Sp_158570_xodh Sp_158811z6487 Sp_159370_mxed Sp_160230_cxzg Sp_160590_yzqk Sp_161170_ytmz Sp_161370_jpud Sp_161400_jjmy Sp_161780_fmti Sp_161890_ozwn Sp_162320_fiuz Sp_162450_ttyt Sp_162670_hzuh Sp_163241z6744 Sp_163461z6756 Sp_164281z6871 Sp_164281z6886 Sp_164291z6925 Sp_164301z6951 Sp_164301z6954
Sp_164690_gadr Sp_164781z7010 Sp_164781z7011 Sp_164801z7041 Sp_164801z7046 Sp_164801z7122 Sp_164801z7126 Sp_164801z7127 Sp_164860_pcxr Sp_164891z7139 Sp_165101z7150 Sp_165851z7202 Sp_165851z7203 Sp_165851z7213 Sp_166020_iiem Sp_166110_meny Sp_166190_ogsf Sp_166201z7245 Sp_166211z7248 Sp_166650_kasg Sp_167110_nyfk Sp_167471z7347 Sp_168330_neri Sp_169260_jaof Sp_169790_ixyo
Sp_169800_akwn Sp_169990_uznq Sp_170010_wtkj Sp_170120_soui Sp_170300_mfry Sp_170460_fgfy Sp_171301z7550 Sp_171301z7551 Sp_171301z7563 Sp_171501z7604 Sp_171651z7617 Sp_171651z7619 Sp_171651z7621 Sp_171651z7651 Sp_171781z7667 Sp_171811z7671 Sp_172200_jjmq Sp_172710_fqon Sp_173280_zhgy Sp_173721z7796 Sp_174021z7851 Sp_174701z7915 Sp_175400_pkwp Sp_176190_wrja Sp_176330_xtzo
Sp_176341z8034 Sp_176660_stff Sp_176820_rife Sp_177040_pegd Sp_177100_gthh Sp_177810_jajc Sp_178490_cdsd Sp_178911z8173 Sp_178950_frua Sp_179120_zpqn Sp_179140_mazq Sp_179681z8234 Sp_179890_rtwu Sp_179931z8253 Sp_180481z8322 Sp_180911z8400 Sp_181221z8418 Sp_181351z8423 Sp_181750_mdym Sp_182081z8501 Sp_182810_rnks Sp_183131z8588 Sp_183131z8589 Sp_183131z8626 Sp_183911z8733
Sp_183930_zory Sp_183981z8753 Sp_183981z8754 Sp_184001z8787 Sp_184001z8789 Sp_184011z8802 Sp_184011z8803 Sp_184011z8808 Sp_184121z8838 Sp_184121z8854 Sp_184141z8891 Sp_184740_ksfi Sp_184900_gioj Sp_185550_myud Sp_185610_uexo Sp_185750_ftti Sp_186040_widp Sp_186170_offa Sp_186420_cwdp Sp_186681z9082 Sp_186691z9083 Sp_186701z9084 Sp_187220_zcpw Sp_187820_snmf Sp_187890_mrdo
Sp_187961z9229 Sp_187970_zcjr Sp_188171z9249 Sp_188650_njsy Sp_189281z9390 Sp_189500_shtm Sp_189721z9438 Sp_189731z9477 Sp_189731z9480 Sp_189731z9485 Sp_189731z9496 Sp_189731z9501 Sp_190351z9608 Sp_190351z9613 Sp_190361z9621 Sp_190361z9622 Sp_190361z9629 Sp_190361z9631 Sp_190361z9638 Sp_190521z9661 Sp_190821z9683 Sp_191070_yypw Sp_191260_pgsc Sp_192441z9824 Sp_192441z9826
Sp_192461z9840 Sp_192461z9844 Sp_192471z9877 Sp_192471z9883 Sp_192481z9891 Sp_192481z9900 Sp_192850_ozxa Sp_192860_exyc Sp_192891z9939 Sp_193120_trsy Sp_193240_sogr Sp_193591z9986 Sp_193781z10016 Sp_195150_cngu Sp_195631z10223 Sp_195631z10230 Sp_195631z10231 Sp_195631z10235 Sp_195641z10264 Sp_195641z10265 Sp_195890_gqok Sp_195910_nzjj Sp_196731z10392 Sp_197351z10460 Sp_197531z10531
Sp_197550_scpc Sp_197551z10556 Sp_197561z10565 Sp_197900_mixi Sp_197971z10605 Sp_198051z10611 Sp_198051z10613 Sp_198671z10689 Sp_198730_nohz Sp_198781z10697 Sp_199030_hfxx Sp_199041z10738 Sp_199051z10748 Sp_199130_jmta Sp_199230_wyqx Sp_199591z10881 Sp_199890_rfuu Sp_200140_rcgr Sp_201260_duwq Sp_201520_imgt Sp_201581z11112 Sp_202730_niqq Sp_202921z11283 Sp_202921z11284 Sp_202921z11287
Sp_202921z11341 Sp_202921z11367 Sp_202921z11422 Sp_202931z11460 Sp_203160_fyzr Sp_203181z11535 Sp_203690_pchy Sp_203841z11630 Sp_203931z11649 Sp_203960_yssy Sp_204001z11678 Sp_204011z11689 Sp_204011z11690 Sp_204011z11691 Sp_204071z11695 Sp_204400_aegm Sp_204411z11720 Sp_204421z11749 Sp_204810_kwsc Sp_205091z11885 Sp_205550_yngr Sp_205690_wjat Sp_205711z11962 Sp_205711z11963 Sp_206620_godp
Sp_206711z12083 Sp_207811z12266 Sp_207811z12267 Sp_207821z12288 Sp_207821z12300 Sp_207821z12343 Sp_207821z12377 Sp_207821z12419 Sp_207821z12421 Sp_207831z12431 Sp_207981z12461 Sp_207981z12462 Sp_208001z12483 Sp_208001z12486 Sp_208001z12490 Sp_208001z12494 Sp_208031z12558 Sp_208031z12561 Sp_208031z12582 Sp_208031z12587 Sp_208031z12589 Sp_208031z12592 Sp_208031z12593 Sp_208041z12619 Sp_208041z12643
Sp_208181z12992 Sp_208191z13128 Sp_208211z13223 Sp_208211z13224 Sp_208211z13231 Sp_208211z13249 Sp_208211z13257 Sp_208211z13291 Sp_208231z13305 Sp_208231z13306 Sp_208231z13339 Sp_208231z13342 Sp_208231z13379 Sp_208231z13436 Sp_208241z13471 Sp_208251z13530 Sp_208251z13531 Sp_208261z13630 Sp_208261z13638 Sp_208261z13639 Sp_208261z13642 Sp_208351z13756 Sp_208391z13803 Sp_208391z13806 Sp_208391z13815
Sp_208431z13926 Sp_208431z13945 Sp_208431z13962 Sp_208440_fdks Sp_208441z13965 Sp_208441z13990 Sp_208491z14184 Sp_208591z14579 Sp_208731z14814 Sp_208741z14824 Sp_208741z14827 Sp_208761z14854 Sp_208761z14855 Sp_208761z14856 Sp_208781z14945 Sp_208781z14967 Sp_208781z14973 Sp_208781z15067 Sp_208801z15119 Sp_208801z15120 Sp_208801z15148 Sp_208821z15234 Sp_208891z15354 Sp_208951z15468 Sp_208971z15509
Sp_208981z15535 Sp_208981z15547 Sp_208991z15550 Sp_208991z15551 Sp_209010_wcui Sp_209061z15665 Sp_209271z16082 Sp_209361z16191 Sp_209361z16198 Sp_209581z16330 Sp_209581z16345 Sp_209611z16378 Sp_209641z16447 Sp_209881z16652 Sp_209981z16729 Sp_210351z16960 Sp_210431z17058 Sp_210951z17322 Sp_211501z17558 Sp_211601z17625 Sp_211691z17666 Sp_211990_qsxc Sp_212250_efqh Sp_212260_azco Sp_212371z17955
Sp_212551z18003 Sp_212690_gsoc Sp_213140_oifa Sp_213351z18117 Sp_214121z18289 Sp_214651z18419 Sp_214761z18430
